EMBL GEMs Desulfosporosinus orientis DSM 765: Tyrosine, Tryptophan, and Phenylalanine Metabolism
Organism: Desulfosporosinus orientis DSM 765
23 reactions and 39 genes.
The model file names no subsystems; reactions are grouped by the subsystem or pathway that their identifiers have in BiGG, VMH, KEGG or MetaCyc, so a group may be only a fragment of its pathway.

1. 3-deoxy-D-arabino-heptulosonate 7-phosphate synthetase (DDPA), EC 2.5.1.54
   D-Erythrose 4-phosphate + H2O + Phosphoenolpyruvate -> 2-Dehydro-3-deoxy-D-arabino-heptonate 7-phosphate + Phosphate  (cytosol)
   Genes: WP_014183394.1 or WP_014183610.1 or WP_014183618.1 or WP_014184980.1

2. 3-dehydroquinate synthase (DHQS), EC 4.2.3.4
   2-Dehydro-3-deoxy-D-arabino-heptonate 7-phosphate -> 3-Dehydroquinate + Phosphate  (cytosol)
   Genes: WP_014183502.1

3. 3-dehydroquinate dehydratase, irreversible (DHQTi), EC 4.2.1.10
   3-Dehydroquinate -> 3-Dehydroshikimate + H2O  (cytosol)
   Genes: WP_014183514.1

4. Shikimate dehydrogenase (SHK3Dr), EC 1.1.1.282
   3-Dehydroshikimate + H+ + Nicotinamide adenine dinucleotide phosphate - reduced <-> Nicotinamide adenine dinucleotide phosphate + Shikimate  (cytosol)
   Genes: WP_014183498.1

5. Shikimate kinase (SHKK), EC 2.7.1.71
   ATP + Shikimate -> ADP + H+ + Shikimate 5-phosphate  (cytosol)
   Genes: WP_014183501.1

6. 3-phosphoshikimate 1-carboxyvinyltransferase (PSCVT), EC 2.5.1.19
   Phosphoenolpyruvate + Shikimate 5-phosphate <-> 5-O-(1-Carboxyvinyl)-3-phosphoshikimate + Phosphate  (cytosol)
   Genes: WP_014183620.1 or WP_042331955.1

7. Chorismate synthase (CHORS), EC 4.2.3.5
   5-O-(1-Carboxyvinyl)-3-phosphoshikimate -> Chorismate + Phosphate  (cytosol)
   Genes: WP_014183500.1

8. Anthranilate synthase (ANS), EC 4.1.3.27
   Chorismate + L-Glutamine -> Anthranilate + L-Glutamate + H+ + Pyruvate  (cytosol)
   Genes: WP_014183939.1 or (WP_014183938.1 and WP_014183939.1)

9. Anthranilate phosphoribosyltransferase (ANPRT), EC 2.4.2.18
   Anthranilate + 5-Phospho-alpha-D-ribose 1-diphosphate -> Diphosphate + N-(5-Phospho-D-ribosyl)anthranilate  (cytosol)
   Genes: WP_014183939.1 or WP_014183940.1

10. Phosphoribosylanthranilate isomerase (irreversible) (PRAIi), EC 5.3.1.24
   N-(5-Phospho-D-ribosyl)anthranilate -> 1-(2-Carboxyphenylamino)-1-deoxy-D-ribulose 5-phosphate  (cytosol)
   Genes: WP_014183942.1

11. Indole-3-glycerol-phosphate synthase (IGPS), EC 4.1.1.48
   1-(2-Carboxyphenylamino)-1-deoxy-D-ribulose 5-phosphate + H+ -> C'-(3-Indolyl)-glycerol 3-phosphate + CO2 + H2O  (cytosol)
   Genes: WP_014183941.1

12. Tryptophan synthase (indoleglycerol phosphate) (TRPS1), EC 4.2.1.20
   C'-(3-Indolyl)-glycerol 3-phosphate + L-Serine -> Glyceraldehyde 3-phosphate + H2O + L-Tryptophan  (cytosol)
   Genes: WP_014183126.1 or (WP_014183126.1 and WP_014183127.1)

13. Tryptophanase (L-tryptophan) (TRPAS2), EC 4.1.99.1
   H2O + L-Tryptophan <-> Indole + Ammonium + Pyruvate  (cytosol)
   Genes: WP_014184906.1

14. Tryptophan synthase (indole) (TRPS2), EC 4.2.1.20
   Indole + L-Serine -> H2O + L-Tryptophan  (cytosol)
   Genes: WP_014183126.1

15. Tryptophan synthase (indoleglycerol phosphate) (TRPS3), EC 4.2.1.20
   C'-(3-Indolyl)-glycerol 3-phosphate -> Glyceraldehyde 3-phosphate + Indole  (cytosol)
   Genes: WP_014183127.1

16. Phenylalanine transaminase (PHETA1), EC 2.6.1.9
   2-Oxoglutarate + L-Phenylalanine <-> L-Glutamate + Phenylpyruvate  (cytosol)
   Genes: WP_014183162.1 or WP_014183163.1 or WP_014183251.1 or WP_014183284.1 or WP_014184741.1 or WP_014184850.1 or WP_014185821.1 or WP_014185922.1 or WP_014186792.1 or WP_014186793.1 or WP_014187164.1

17. Tyrosine transaminase (TYRTA), EC 2.6.1.1, 2.6.1.5, 2.6.1.57
   2-Oxoglutarate + L-Tyrosine <-> 3-(4-Hydroxyphenyl)pyruvate + L-Glutamate  (cytosol)
   Genes: WP_014183162.1 or WP_014183163.1 or WP_014183251.1 or WP_014183284.1 or WP_014184741.1 or WP_014184850.1 or WP_014185821.1 or WP_014185922.1 or WP_014187164.1

18. Indolepyruvate ferredoxin oxidoreductase (hydroxyphenylpyvurate) (IOR3b)
   3-(4-Hydroxyphenyl)pyruvate + Coenzyme A + Ferredoxin (oxidized form 4:2) <-> CO2 + H+ + 4 Hydroxyphenylacetyl CoA C29H42N7O18P3S + Ferredoxin (reduced form 4:2)  (cytosol)
   Genes: (WP_014184060.1 and WP_042330943.1) or (WP_014183550.1 and WP_014183551.1 and WP_014183552.1 and WP_014183553.1)

19. Indolepyruvate ferredoxin oxidoreductase (phenylpyvurate) (IOR2b)
   Coenzyme A + Phenylpyruvate + Ferredoxin (oxidized form 4:2) <-> CO2 + H+ + Phenylacetyl-CoA + Ferredoxin (reduced form 4:2)  (cytosol)
   Genes: (WP_014184060.1 and WP_042330943.1) or (WP_014183550.1 and WP_014183551.1 and WP_014183552.1 and WP_014183553.1)

20. Indolepyruvate ferredoxin oxidoreductase (IORb)
   Coenzyme A + Indolepyruvate + Ferredoxin (oxidized form 4:2) <-> CO2 + H+ + Ferredoxin (reduced form 4:2) + S-2-(indol-3-yl)acetyl-CoA  (cytosol)
   Genes: (WP_014184060.1 and WP_042330943.1) or (WP_014183550.1 and WP_014183551.1 and WP_014183552.1 and WP_014183553.1)

21. Chorismate mutase (CHORM), EC 5.4.99.5
   Chorismate -> Prephenate  (cytosol)
   Genes: WP_014183394.1 or WP_014183609.1 or WP_014183618.1 or WP_014183709.1 or WP_014185714.1

22. Prephenate dehydrogenase (PPND), EC 1.3.1.12
   Nicotinamide adenine dinucleotide + Prephenate -> 3-(4-Hydroxyphenyl)pyruvate + CO2 + Nicotinamide adenine dinucleotide - reduced  (cytosol)
   Genes: WP_042331955.1

23. Prephenate dehydratase (PPNDH), EC 4.2.1.91
   H+ + Prephenate -> CO2 + H2O + Phenylpyruvate  (cytosol)
   Genes: WP_014185714.1

Genes: WP_014183939.1, WP_014183940.1, WP_014183938.1, WP_014183394.1, WP_014183609.1, WP_014183618.1, WP_014183709.1, WP_014185714.1, WP_014183500.1, WP_014183610.1, WP_014184980.1, WP_014183502.1, WP_014183514.1, WP_014183941.1, WP_014184060.1, WP_042330943.1, WP_014183550.1, WP_014183551.1, WP_014183552.1, WP_014183553.1, WP_014183162.1, WP_014183163.1, WP_014183251.1, WP_014183284.1, WP_014184741.1, WP_014184850.1, WP_014185821.1, WP_014185922.1, WP_014186792.1, WP_014186793.1, WP_014187164.1, WP_042331955.1, WP_014183942.1, WP_014183620.1, WP_014183498.1, WP_014183501.1, WP_014184906.1, WP_014183126.1, WP_014183127.1